Pathway: Fructose and mannose metabolism - Cutibacterium granulosum
KEGG pathway cgrn00051
Organism: Cutibacterium granulosum (Prokaryotes > Bacteria > Actinomycetota > Cutibacterium)
Derived from the reference map by orthology, which does not show that the pathway is active here.
Class: Metabolism > Carbohydrate metabolism

## GDP-Man biosynthesis, Fru-6P => GDP-Man (module M01000, complete in this genome)
Step 1: D-Fructose 6-phosphate <=> D-Mannose 6-phosphate. D-Mannose 6-phosphate <=> D-Fructose 6-phosphate (R00772, EC 5.3.1.8). Catalysed by mannose-6-phosphate isomerase: manA_1 (4412665_00425), manA_2 (4412665_00808).
Step 2: D-Mannose 6-phosphate <=> D-Mannose 1-phosphate (R01818, EC 5.4.2.8). Catalysed by phosphomannomutase: 4412665_01724.
Step 3: D-Mannose 1-phosphate => GDP-mannose. GTP + D-Mannose 1-phosphate <=> Diphosphate + GDP-mannose (R00885, EC 2.7.7.13). Catalysed by mannose-1-phosphate guanylyltransferase: rfbM (4412665_01703).

## Further reactions
D-Fructose => D-Fructose 6-phosphate. ATP + D-Fructose <=> ADP + D-Fructose 6-phosphate (R00760, EC 2.7.1.4). Catalysed by fructokinase: iolC (4412665_00374).
D-Fructose 6-phosphate => D-Fructose 1,6-bisphosphate. ATP + D-Fructose 6-phosphate <=> ADP + D-Fructose 1,6-bisphosphate (R00756, EC 2.7.1.11). Catalysed by 6-phosphofructokinase 1: pfkA_1 (4412665_00377); 6-phosphofructokinase 2: lacC (4412665_00514); ATP-dependent phosphofructokinase / diphosphate-dependent phosphofructokinase: pfkA_2 (4412665_00471).
D-Fructose 6-phosphate <=> D-Fructose 1,6-bisphosphate. Diphosphate + D-Fructose 6-phosphate <=> Orthophosphate + D-Fructose 1,6-bisphosphate (R00764, EC 2.7.1.90). Catalysed by diphosphate-dependent phosphofructokinase: pfp (4412665_01270); ATP-dependent phosphofructokinase / diphosphate-dependent phosphofructokinase: pfkA_2.
D-Fructose 1,6-bisphosphate <=> D-Glyceraldehyde 3-phosphate. D-Fructose 1,6-bisphosphate <=> Glycerone phosphate + D-Glyceraldehyde 3-phosphate (R01068, EC 4.1.2.13). Catalysed by fructose-bisphosphate aldolase, class I: fda (4412665_00677); fructose-bisphosphate aldolase, class II: fba (4412665_00688).
D-Glyceraldehyde 3-phosphate <=> Glycerone phosphate (R01015, EC 5.3.1.1). Catalysed by triosephosphate isomerase (TIM): tpiA (4412665_01742).
D-Fructose 1-phosphate <=> Glycerone phosphate + D-Glyceraldehyde (R02568, EC 4.1.2.13). Catalysed by fructose-bisphosphate aldolase, class I: fda; fructose-bisphosphate aldolase, class II: fba.
D-Fructose => D-Fructose 1-phosphate. Protein N(pi)-phospho-L-histidine + D-Fructose <=> Protein histidine + D-Fructose 1-phosphate (R03232, EC 2.7.1.202). Catalysed by fructose PTS system EIIBC or EIIC component: fruA (4412665_00513).
D-Allose 6-phosphate <=> D-Allulose 6-phosphate (R09030, EC 5.3.1.6). Catalysed by ribose 5-phosphate isomerase B: rpiB (4412665_01629).
D-Mannitol 1-phosphate <=> Mannitol. D-Mannitol 1-phosphate + H2O <=> Mannitol + Orthophosphate (R02167, EC 3.1.3.22). Catalysed by mannitol-1-/sugar-/sorbitol-6-phosphatase: yfbT_1 (4412665_00576), yfbT_2 (4412665_01198).

## Modules complete in this genome
GDP-Man biosynthesis, Fru-6P => GDP-Man (M01000)
